LPS O-antigen biosynthesis in Pseudomonas paraeruginosa

Class: Bacterial outer membrane biogenesis. Proteins placed by automatic annotation (unreviewed entries).

Member: dTDP-4-dehydrorhamnose reductase (EC 1.1.1.133). Genes: rfbD (CSB93_0768, A0A2R3IPI3), CSB93_2183 (A0A2R3IPS4)
  dTDP-beta-L-rhamnose + NADP(+) = dTDP-4-dehydro-beta-L-rhamnose + NADPH + H(+) [RHEA:21796]
